Heme O biosynthesis in Leeuwenhoekiella nanhaiensis

Class: Porphyrin-containing compound metabolism. Proteins placed by automatic annotation (unreviewed entries).

Sub-pathway: heme O from protoheme
Step 1 of 1: heme o synthase (EC 2.5.1.141). Genes: cyoE (CJ305_02720, A0A2G1VWI2)
  heme b + (2E,6E)-farnesyl diphosphate + H2O = Fe(II)-heme o + diphosphate [RHEA:28070]
